Pathway: Fructose and mannose metabolism - Tannerella serpentiformis
KEGG pathway toh00051
Organism: Tannerella serpentiformis (Prokaryotes > Bacteria > Bacteroidota > Tannerella)
Projected from a reference pathway through KEGG orthologs, so not all of it need apply to this organism.
Only part of this genome's gene assignments is listed here.
Class: Metabolism > Carbohydrate metabolism

## Reactions
- D-Mannose 6-phosphate <=> D-Mannose 1-phosphate (R01818, EC 5.4.2.8). Catalysed by phosphomannomutase: glmM (BCB71_04695).
- GDP-mannose => GDP-4-dehydro-6-deoxy-D-mannose. GDP-mannose <=> GDP-4-dehydro-6-deoxy-D-mannose + H2O (R00888, EC 4.2.1.47). Catalysed by GDPmannose 4,6-dehydratase: gmd (BCB71_06850).
- D-Fructose => D-Fructose 6-phosphate. ATP + D-Fructose <=> ADP + D-Fructose 6-phosphate (R00760, EC 2.7.1.4). Catalysed by fructokinase: BCB71_00350.
- D-Fructose 6-phosphate => D-Fructose 1,6-bisphosphate. ATP + D-Fructose 6-phosphate <=> ADP + D-Fructose 1,6-bisphosphate (R00756, EC 2.7.1.11). Catalysed by 6-phosphofructokinase 1: pfkA (BCB71_10810); ATP-dependent phosphofructokinase / diphosphate-dependent phosphofructokinase: BCB71_11440.
- D-Fructose 6-phosphate <=> D-Fructose 1,6-bisphosphate. Diphosphate + D-Fructose 6-phosphate <=> Orthophosphate + D-Fructose 1,6-bisphosphate (R00764, EC 2.7.1.90). Catalysed by diphosphate-dependent phosphofructokinase: BCB71_01795; ATP-dependent phosphofructokinase / diphosphate-dependent phosphofructokinase: BCB71_11440.
- D-Allose 6-phosphate <=> D-Allulose 6-phosphate (R09030, EC 5.3.1.6). Catalysed by ribose 5-phosphate isomerase B: rpiB (BCB71_01600).

## Modules complete in this genome
- GDP-Man biosynthesis, Fru-6P => GDP-Man (M01000)
